Nutrient uptake > metal homeostasis > copper > regulation > bHLH-Ib-class iron/copper homeostasis regulator
Lupinus albus, MapMan bin assignment (PLAZA 5.0)

Identifier: 25.4.3.1.3
Parent bin: Nutrient uptake > metal homeostasis > copper > regulation

Genes assigned to this bin (3):
- Lalb_Chr20g0110191
- Lalb_Chr25g0286951
- Lalb_Chr25g0286961
